Organism: Picea abies

Inferred computationally, by protein orthology, from the curated rice pathway; names of forms and residue numbers follow that pathway's proteins.

Steps in order:

Reaction 1: alpha,alpha-trehalose-phosphate synthase (UDP-forming)
G6P + UDP-Glc => UDP + αα-T6P + H+
Takes place in: cytosol
Enzyme or catalyst: alpha,alpha-trehalose-phosphate synthase (UDP-forming), alpha,alpha-trehalose-phosphate synthase (UDP-forming) activity (EC 2.4.1.15)
Where:
  G6P = alpha-D-glucose 6-phosphate(2-)
  UDP-Glc = UDP-alpha-D-glucose(2-)
  αα-T6P = alpha,alpha-trehalose 6-phosphate
  alpha,alpha-trehalose-phosphate synthase (UDP-forming) = any of Homologues of trehalose-6-phosphate synthase (LOC_OS05G44210.1), MA_30723g0010
  Homologues of trehalose-6-phosphate synthase (LOC_OS05G44210.1) = any of MA_747988g0010, MA_10436560g0010, MA_10436997g0010, MA_10432095g0010
Next: step 2

Reaction 2: Trehalose-phosphatase
αα-T6P + H2O => alpha,alpha'-trehalose + Pi
Takes place in: cytosol
Enzyme or catalyst: MA_9055473g0010, trehalose-phosphatase activity (EC 3.1.3.12)

Members (6): MA_10432095g0010, MA_10436560g0010, MA_10436997g0010, MA_30723g0010, MA_747988g0010, MA_9055473g0010

These steps make up the pathway: Trehalose biosynthesis I
Plant Reactome R-PAB-1119516; GO: trehalose biosynthetic process (GO:0005992)

Parent pathway: Carbohydrate metabolism